Organism: Petunia axillaris
Source: MapMan bin assignment (PLAZA 5.0)

Genes assigned to this bin (1):
- Peaxi162Scf00128g01773

MapMan bin: Phytohormone action > abscisic acid > biosynthesis > neoxanthin biosynthesis cofactor (NXD1)
Identifier: 11.1.1.3
Parent bin: Phytohormone action > abscisic acid > biosynthesis
